L-methionine biosynthesis via salvage pathway in Desulfocurvibacter africanus subsp. africanus str. Walvis Bay

Class: Amino-acid biosynthesis. Proteins placed by automatic annotation (unreviewed entries).

Sub-pathway: L-methionine from S-methyl-5-thio-alpha-D-ribose 1-phosphate
Step 1 of 6: S-methyl-5-thioribose-1-phosphate isomerase (EC 5.3.1.23). Genes: mtnA (Desaf_2860, F3Z1N8)
  5-(methylsulfanyl)-alpha-D-ribose 1-phosphate = 5-(methylsulfanyl)-D-ribulose 1-phosphate [RHEA:19989]
